Organism: Pyrenophora seminiperda CCB06. Proteins placed by automatic annotation (unreviewed entries).

Sub-pathway: formate from formaldehyde (glutathione route)
Step 1 of 3: S-(hydroxymethyl)glutathione synthase (EC 4.4.1.22). Genes: GMOD_00009973 (A0A3M7M1I2)
  S-(hydroxymethyl)glutathione = glutathione + formaldehyde [RHEA:22488]

Pathway: formaldehyde degradation (one-carbon metabolism) in Pyrenophora seminiperda CCB06.
